A KEGG organism pathway
Organism: Paraurantiacibacter namhicola (Prokaryotes > Bacteria > Alphaproteobacteria > Paraurantiacibacter)
Derived from the reference map by orthology, which does not show that the pathway is active here.

Genes:
  recJ (A6F65_01586): Single-stranded-DNA-specific exonuclease RecJ [K07462; EC 3.1.-.-]
  ssb (A6F65_00865): Single-stranded DNA-binding protein [K03111]
  recF (A6F65_02222): DNA replication and repair protein RecF [K03629]
  A6F65_01283: DNA repair protein RecO [K03584]
  recR (A6F65_01161): Recombination protein RecR [K06187]
  A6F65_01392: recombinase A [K03553]
  polA (A6F65_00203): DNA polymerase I [K02335; EC 2.7.7.7]
  ruvA (A6F65_02541): Holliday junction ATP-dependent DNA helicase RuvA [K03550]
  ruvB (A6F65_02540): Holliday junction ATP-dependent DNA helicase RuvB [K03551; EC 5.6.2.4]
  ruvC (A6F65_00172): Crossover junction endodeoxyribonuclease RuvC [K01159; EC 3.1.21.10]
  recG (A6F65_01869): ATP-dependent DNA helicase RecG [K03655; EC 5.6.2.4]
  dnaE1 (A6F65_01864): DNA polymerase III subunit alpha [K02337; EC 2.7.7.7]
  dnaN (A6F65_01485): DNA polymerase III subunit beta [K02338; EC 2.7.7.7]
  dnaX_2 (A6F65_01984): DNA polymerase III subunit tau [K02343; EC 2.7.7.7]
  A6F65_00553: DNA polymerase III subunit delta [K02340; EC 2.7.7.7]
  dnaX_1 (A6F65_01669): DNA polymerase III subunit tau [K02341; EC 2.7.7.7]
  dnaQ (A6F65_00435): DNA polymerase III subunit epsilon [K02342; EC 2.7.7.7]
  A6F65_02099: DNA polymerase III subunit chi [K02339; EC 2.7.7.7]
  priA (A6F65_02053): Primosomal protein N' [K04066; EC 5.6.2.4]

The pathway described above: Homologous recombination - Paraurantiacibacter namhicola
KEGG pathway anh03440
Class: Genetic Information Processing > Replication and repair

Homologous recombination (HR) is essential for the accurate repair of DNA double-strand breaks (DSBs), potentially lethal lesions. HR takes place in the late S-G2 phase of the cell cycle and involves the generation of a single-stranded region of DNA, followed by strand invasion, formation of a Holliday junction, DNA synthesis using the intact strand as a template, branch migration and resolution. It is investigated that RecA/Rad51 family proteins play a central role. The breast cancer susceptibility protein Brca2 and the RecQ helicase BLM (Bloom syndrome mutated) are tumor suppressors that maintain genome integrity, at least in part, through HR.
